Organism: Diaphorobacter ruginosibacter. Proteins placed by automatic annotation (unreviewed entries).

Sub-pathway: isopentenyl diphosphate from 1-deoxy-D-xylulose 5-phosphate
Step 1 of 6: 1-deoxy-D-xylulose-5-phosphate reductoisomerase (EC 1.1.1.267). Genes: dxr (H9K76_15235, A0A7G9RK18)
  2-C-methyl-D-erythritol 4-phosphate + NADP(+) = 1-deoxy-D-xylulose 5-phosphate + NADPH + H(+) [RHEA:13717]
Step 2 of 6: 2-C-methyl-D-erythritol 4-phosphate cytidylyltransferase (EC 2.7.7.60). Genes: ispD (H9K76_15785, A0A7G9RKA9)
  2-C-methyl-D-erythritol 4-phosphate + CTP + H(+) = 4-CDP-2-C-methyl-D-erythritol + diphosphate [RHEA:13429]
Step 3 of 6: 4-(cytidine 5'-diphospho)-2-C-methyl-D-erythritol kinase (EC 2.7.1.148). Genes: ispE (H9K76_05110, A0A7G9RRL0)
  4-CDP-2-C-methyl-D-erythritol + ATP = 4-CDP-2-C-methyl-D-erythritol 2-phosphate + ADP + H(+) [RHEA:18437]
Step 4 of 6: 2-C-methyl-D-erythritol 2,4-cyclodiphosphate synthase (EC 4.6.1.12). Genes: ispF (H9K76_15780, A0A7G9RKA8)
  4-CDP-2-C-methyl-D-erythritol 2-phosphate = 2-C-methyl-D-erythritol 2,4-cyclic diphosphate + CMP [RHEA:23864]
Step 5 of 6: (E)-4-hydroxy-3-methylbut-2-enyl-diphosphate synthase (flavodoxin) (EC 1.17.7.3). Genes: ispG (H9K76_16720, A0A7G9RKR8)
  (2E)-4-hydroxy-3-methylbut-2-enyl diphosphate + oxidized [flavodoxin] + H2O + 2 H(+) = 2-C-methyl-D-erythritol 2,4-cyclic diphosphate + reduced [flavodoxin] [RHEA:43604]
Step 6 of 6: 4-hydroxy-3-methylbut-2-enyl diphosphate reductase (EC 1.17.7.4). Genes: ispH (H9K76_18285, A0A7G9RLJ2)
  isopentenyl diphosphate + 2 oxidized [2Fe-2S]-[ferredoxin] + H2O = (2E)-4-hydroxy-3-methylbut-2-enyl diphosphate + 2 reduced [2Fe-2S]-[ferredoxin] + 2 H(+) [RHEA:24488]
  dimethylallyl diphosphate + 2 oxidized [2Fe-2S]-[ferredoxin] + H2O = (2E)-4-hydroxy-3-methylbut-2-enyl diphosphate + 2 reduced [2Fe-2S]-[ferredoxin] + 2 H(+) [RHEA:24825]

Pathway: isopentenyl diphosphate biosynthesis via DXP pathway (isoprenoid biosynthesis) in Diaphorobacter ruginosibacter.
